Pathway: Endocrine and other factor-regulated calcium reabsorption - Enhydra lutris kenyoni (northern sea otter)
KEGG pathway elk04961
Organism: Enhydra lutris kenyoni (northern sea otter) (Eukaryotes > Animals > Mammals > Carnivora)
Genes are placed on KEGG's reference pathway by orthology. The organism may not use every step.
Class: Organismal Systems > Excretory system

[Interactions and regulation (reference wiring, genes placed by orthology)]
  Key: -> activation, -| inhibition, => induced expression, =| repressed expression, --- binding, -+- dissociation, ..> indirect effect, -/- lost interaction, ... state change.
  111159538 [PTH] -> 111144074 [PTH1R]
  111144074 [PTH1R] -> 111141312 [GNAS]/111141614 [GNAS]
  111141312 [GNAS]/111141614 [GNAS] -> 111157825 [ADCY6]/111156133 [ADCY9]
  111157825 [ADCY6]/111156133 [ADCY9] -> 3',5'-Cyclic AMP
  3',5'-Cyclic AMP -> 111143399 [PKA]/111162516 [PKA]
  111143399 [PKA]/111162516 [PKA] -> 111152063 [TRPV5] (phosphorylation)
  Calcitriol --- 111157858 [VDR]
  111157858 [VDR] => 111152063 [TRPV5]; 111146691 [CALB1]; 111148610 [SLC8A]/111158430 [SLC8A]/111160727 [SLC8A]
  Estradiol-17beta --- 111158708 [ESR1]
  111158708 [ESR1] => 111152063 [TRPV5]; 111146691 [CALB1]; 111139156 [ATP2B] group (111139156 [ATP2B], 111142249 [ATP2B], 111144054 [ATP2B], 111151183 [ATP2B]); 111148610 [SLC8A]/111158430 [SLC8A]/111160727 [SLC8A]
  111148385 [RAB11A]/111153216 [RAB11A]/111159970 [RAB11A] --- 111152063 [TRPV5]
  111152063 [TRPV5] --- 111148385 [RAB11A]/111153216 [RAB11A]/111159970 [RAB11A]
  111158578 [KL] -> 111138822 [ATP1A] group (111138822 [ATP1A], 111138823 [ATP1A], 111139490 [ATP1A], 111143264 [ATP1A], 111150877 [ATP1B], 111152174 [ATP1B], 111157285 [ATP1B], 111161212 [ATP1B], 111153819 [FXYD2])
  111138822 [ATP1A] group -> 111148610 [SLC8A]/111158430 [SLC8A]/111160727 [SLC8A] (indirect effect)
  111160671 [KLK1_2]/111160724 [KLK1_2] -> 111148709 [BDKRB2]
  111148709 [BDKRB2] -> 111153498 [GNAQ]
  111153498 [GNAQ] -> 111141432 [PLCB] group (111141432 [PLCB], 111141620 [PLCB], 111150005 [PLCB], 111162302 [PLCB])
  111141432 [PLCB] group -> Diacylglycerol
  Diacylglycerol -> 111158087 [PRKCA]/111162208 [PRKCB]/111139613 [PRKCG]
  111158087 [PRKCA]/111162208 [PRKCB]/111139613 [PRKCG] -> 111152063 [TRPV5] (phosphorylation)
  111158578 [KL] -> 111152063 [TRPV5]
  Calcium cation --- 111146691 [CALB1]
  Calcium cation -+- 111146691 [CALB1]

[Genes]
  111160671: kallikrein-1 [K01325; EC 3.4.21.35]
  111160724: LOW QUALITY PROTEIN: kallikrein-1-like [K01325; EC 3.4.21.35]
  111145697: dynamin-1 isoform X1 [K01528; EC 3.6.5.5]
  111150646: dynamin-3 isoform X1 [K01528; EC 3.6.5.5]
  111153819: sodium/potassium-transporting ATPase subunit gamma [K01538]
  111138822: sodium/potassium-transporting ATPase subunit alpha-2 [K01539; EC 7.2.2.13]
  111138823: sodium/potassium-transporting ATPase subunit alpha-4 [K01539; EC 7.2.2.13]
  111139490: sodium/potassium-transporting ATPase subunit alpha-3 [K01539; EC 7.2.2.13]
  111143264: sodium/potassium-transporting ATPase subunit alpha-1 isoform X1 [K01539; EC 7.2.2.13]
  111150877: sodium/potassium-transporting ATPase subunit beta [K01540]
  111152174: sodium/potassium-transporting ATPase subunit beta [K01540]
  111157285: sodium/potassium-transporting ATPase subunit beta [K01540]
  111161212: sodium/potassium-transporting ATPase subunit beta [K01540]
  111158087: protein kinase C alpha type isoform X1 [K02677; EC 2.7.11.13]
  111148709: bradykinin receptor B2 [K03916]
  111143399: cAMP-dependent protein kinase catalytic subunit beta isoform X1 [K04345; EC 2.7.11.11]
  111162516: cAMP-dependent protein kinase catalytic subunit alpha isoform X1 [K04345; EC 2.7.11.11]
  111144074: parathyroid hormone receptor 1 [K04585]
  111141312: neuroendocrine secretory protein 55 [K04632]
  111141614: LOW QUALITY PROTEIN: guanine nucleotide-binding protein G(s) subunit alpha isoforms XLas [K04632]
  111153498: guanine nucleotide-binding protein G(q) subunit alpha [K04634]
  111145614: clathrin light chain A isoform X1 [K04644]
  111140858: clathrin light chain B [K04645]
  111142671: clathrin heavy chain 2 [K04646]
  111151260: clathrin heavy chain 1 isoform X1 [K04646]
  111152063: transient receptor potential cation channel subfamily V member 5 [K04974]
  111159538: parathyroid hormone isoform X1 [K05261]
  111148610: sodium/calcium exchanger 3 isoform X1 [K05849]
  111158430: sodium/calcium exchanger 1 isoform X1 [K05849]
  111160727: sodium/calcium exchanger 2 [K05849]
  111139156: plasma membrane calcium-transporting ATPase 3 isoform X1 [K05850; EC 7.2.2.10]
  111142249: plasma membrane calcium-transporting ATPase 1 [K05850; EC 7.2.2.10]
  111144054: plasma membrane calcium-transporting ATPase 2 isoform X1 [K05850; EC 7.2.2.10]
  111151183: plasma membrane calcium-transporting ATPase 4 isoform X1 [K05850; EC 7.2.2.10]
  111141432: 1-phosphatidylinositol 4,5-bisphosphate phosphodiesterase beta-1 [K05858; EC 3.1.4.11]
  111141620: 1-phosphatidylinositol 4,5-bisphosphate phosphodiesterase beta-4 isoform X1 [K05858; EC 3.1.4.11]
  111150005: 1-phosphatidylinositol 4,5-bisphosphate phosphodiesterase beta-3 isoform X1 [K05858; EC 3.1.4.11]
  111162302: 1-phosphatidylinositol 4,5-bisphosphate phosphodiesterase beta-2 isoform X1 [K05858; EC 3.1.4.11]
  111148385: ras-related protein Rab-11A-like isoform X1 [K07904]
  111153216: ras-related protein Rab-11A [K07904]
  111159970: ras-related protein Rab-11A isoform X1 [K07904]
  111157825: adenylate cyclase type 6 [K08046; EC 4.6.1.1]
  111156133: adenylate cyclase type 9 [K08049; EC 4.6.1.1]
  111157858: vitamin D3 receptor [K08539]
  111158708: estrogen receptor isoform X1 [K08550]
  AP2A2 (111149627): AP-2 complex subunit alpha-2 isoform X1 [K11824]
  AP2A1 (111160560): AP-2 complex subunit alpha-1 isoform X1 [K11824]
  AP2B1 (111151383): AP-2 complex subunit beta-1 [K11825]
  AP2M1 (111148498): AP-2 complex subunit mu-1 [K11826]
  AP2S1 (111160803): AP-2 complex subunit sigma-1 [K11827]
  111158578: LOW QUALITY PROTEIN: klotho [K14756; EC 3.2.1.31]
  111146691: calbindin [K14757]
  111162208: protein kinase C beta type isoform X1 [K19662; EC 2.7.11.13]
  111139613: protein kinase C gamma type [K19663; EC 2.7.11.13]
  111162433: dynamin-2 isoform X1 [K23484; EC 3.6.5.5]
